CTP biosynthesis via de novo pathway in Drechslerella stenobrocha 248

Class: Pyrimidine metabolism. Proteins placed by automatic annotation (unreviewed entries).

Sub-pathway: CTP from UDP
Step 2 of 2: CTP synthase (glutamine hydrolyzing) (EC 6.3.4.2). Genes: DRE_03764 (W7I3N9)
  UTP + L-glutamine + ATP + H2O = CTP + L-glutamate + ADP + phosphate + 2 H(+) [RHEA:26426]
